Alpha-ribazole biosynthesis in Salmonella enterica subsp. enterica serovar Typhimurium str. 14028S

Class: Nucleoside biosynthesis. Proteins placed by automatic annotation (unreviewed entries).

Sub-pathway: alpha-ribazole from 5,6-dimethylbenzimidazole
Step 1 of 2: nicotinate-nucleotide--dimethylbenzimidazole phosphoribosyltransferase (EC 2.4.2.21). Genes: cobT (STM14_2504, A0A0F6B360)
  5,6-dimethylbenzimidazole + nicotinate beta-D-ribonucleotide = alpha-ribazole 5'-phosphate + nicotinate + H(+) [RHEA:11196]
